DTDP-L-rhamnose biosynthesis in Lysobacter daejeonensis GH1-9

Class: Carbohydrate biosynthesis. Proteins placed by automatic annotation (unreviewed entries).

Member: dTDP-4-dehydrorhamnose 3,5-epimerase (EC 5.1.3.13). Genes: N800_00415 (A0A0A0F125)
  dTDP-4-dehydro-6-deoxy-alpha-D-glucose = dTDP-4-dehydro-beta-L-rhamnose [RHEA:16969]
Member: dTDP-4-dehydrorhamnose reductase (EC 1.1.1.133). Genes: N800_00420 (A0A0A0EYH9)
  dTDP-beta-L-rhamnose + NADP(+) = dTDP-4-dehydro-beta-L-rhamnose + NADPH + H(+) [RHEA:21796]
